Organism: Rhodobacter aestuarii. Proteins placed by automatic annotation (unreviewed entries).

Member: glycine hydroxymethyltransferase (EC 2.1.2.1); D-alanine 2-hydroxymethyltransferase (EC 2.1.2.7). Genes: glyA (SAMN05421580_107146, A0A1N7NB48)
  (6R)-5,10-methylene-5,6,7,8-tetrahydrofolate + glycine + H2O = (6S)-5,6,7,8-tetrahydrofolate + L-serine [RHEA:15481]
  (6R)-5,10-methylene-5,6,7,8-tetrahydrofolate + D-alanine + H2O = 2-methylserine + (6S)-5,6,7,8-tetrahydrofolate [RHEA:10064]
Member: methylenetetrahydrofolate reductase (NADH) (EC 1.5.1.54); methylenetetrahydrofolate reductase [NAD(P)H] (EC 1.5.1.20). Genes: SAMN05421580_10771 (A0A1N7N792)
  (6S)-5-methyl-5,6,7,8-tetrahydrofolate + NAD(+) = (6R)-5,10-methylene-5,6,7,8-tetrahydrofolate + NADH + H(+) [RHEA:19821]
Member: methylenetetrahydrofolate dehydrogenase (NADP(+)) (EC 1.5.1.5); methenyltetrahydrofolate cyclohydrolase (EC 3.5.4.9). Genes: folD (SAMN05421580_11347, A0A1N7Q6R2)
  (6R)-5,10-methylene-5,6,7,8-tetrahydrofolate + NADP(+) = (6R)-5,10-methenyltetrahydrofolate + NADPH [RHEA:22812]
  (6R)-5,10-methenyltetrahydrofolate + H2O = (6R)-10-formyltetrahydrofolate + H(+) [RHEA:23700]
Member: methenyltetrahydrofolate cyclohydrolase (EC 3.5.4.9); methylenetetrahydrofolate dehydrogenase (NADP(+)) (EC 1.5.1.5). Genes: folD (SAMN05421580_11348, A0A1N7Q621)
  (6R)-5,10-methenyltetrahydrofolate + H2O = (6R)-10-formyltetrahydrofolate + H(+) [RHEA:23700]
  (6R)-5,10-methylene-5,6,7,8-tetrahydrofolate + NADP(+) = (6R)-5,10-methenyltetrahydrofolate + NADPH [RHEA:22812]

Pathway: tetrahydrofolate interconversion (one-carbon metabolism) in Rhodobacter aestuarii.
